Galactose metabolism in Paenibacillus popilliae ATCC 14706

Class: Carbohydrate metabolism. Proteins placed by automatic annotation (unreviewed entries).

Member: UDP-glucose 4-epimerase (EC 5.1.3.2). Genes: PPOP_2913 (M9LJT4)
  UDP-alpha-D-glucose = UDP-alpha-D-galactose [RHEA:22168]
